A KEGG organism pathway
Organism: Salinigranum rubrum (Prokaryotes > Archaea > Methanobacteriota > Salinigranum)
Genes are placed on KEGG's reference pathway by orthology. The organism may not use every step.

Reactions:
- Formaldehyde => Formate. Formaldehyde + NAD+ + H2O <=> Formate + NADH + H+ (R00604, EC 1.2.1.46). Catalysed by glutathione-independent formaldehyde dehydrogenase: C2R22_09675.
- Chloroacetaldehyde => Chloroacetic acid. Chloroacetaldehyde + NAD+ + H2O <=> Chloroacetic acid + NADH + H+ (R05286, EC 1.2.1.3). Catalysed by aldehyde dehydrogenase (NAD+): C2R22_07570, C2R22_04295.
- Chloroacetic acid => Glycolate. Chloroacetic acid + H2O <=> Glycolate + Hydrochloric acid (R05287, EC 3.8.1.2). Catalysed by 2-haloacid dehalogenase: C2R22_05525.
- trans-3-Chloroallyl aldehyde => trans-3-Chloroacrylic acid. trans-3-Chloroallyl aldehyde + H2O <=> trans-3-Chloroacrylic acid + 2 H+ (R05237, EC 1.2.1.3). Catalysed by aldehyde dehydrogenase (NAD+): C2R22_07570, C2R22_04295.
- cis-3-Chloroallyl aldehyde => cis-3-Chloroacrylic acid. cis-3-Chloroallyl aldehyde + H2O <=> cis-3-Chloroacrylic acid + 2 H+ (R05238, EC 1.2.1.3). Catalysed by aldehyde dehydrogenase (NAD+): C2R22_07570, C2R22_04295.

Name of this pathway: Chloroalkane and chloroalkene degradation - Salinigranum rubrum
KEGG pathway srub00625
Class: Metabolism > Xenobiotics biodegradation and metabolism
